A KEGG organism pathway
Organism: Edwardsiella sp. LADL05-105 (Prokaryotes > Bacteria > Enterobacteria > Edwardsiella)
Genes are placed on KEGG's reference pathway by orthology. The organism may not use every step.

## Reactions
- Phenylpyruvate <=> L-Phenylalanine. L-Phenylalanine + 2-Oxoglutarate <=> Phenylpyruvate + L-Glutamate (R00694, EC 2.6.1.1, 2.6.1.57, 2.6.1.9). Catalysed by aspartate aminotransferase: AAZ33_06390; histidinol-phosphate aminotransferase: AAZ33_02065, hisC (AAZ33_11930); aromatic-amino-acid transaminase: AAZ33_16615.
- D-Phenylalanine => Phenylpyruvate. D-Phenylalanine + H2O + Quinone <=> Phenylpyruvate + Ammonia + Hydroquinone (R01374, EC 1.4.5.1). Catalysed by D-amino-acid dehydrogenase: AAZ33_07655.
- L-Phenylalanine => 2-Phenylacetamide. L-Phenylalanine + Oxygen <=> 2-Phenylacetamide + CO2 (R00698, EC 1.11.1.21). Catalysed by catalase-peroxidase: katG (AAZ33_04730).

This pathway is Phenylalanine metabolism - Edwardsiella sp. LADL05-105.
KEGG pathway edl00360
Class: Metabolism > Amino acid metabolism
